queuosine biosynthesis I (de novo)

Organism: Dokdonia sp. MED134
Source: GCF_000152925Cyc (gene list; steps from MetaCyc) (computationally predicted pathway/genome database)

Identifier: PWY-6700
Pathway class: Queuosine Biosynthesis and Salvage
Linked pathways: preQ0 -> preQ0 biosynthesis
Expected taxonomic range: Bacteria

Reactions in order:
1. preQ0 + 2 NADPH + 3 H+ => preQ1 + 2 NADP+ (EC 1.7.1.13; RXN0-4022)
2. a guanine34 in tRNA + preQ1 => a 7-aminomethyl-7-deazaguanosine34 in tRNA + guanine (EC 2.4.2.29; RXN0-1321)
3. S-adenosyl-L-methionine + a 7-aminomethyl-7-deazaguanosine34 in tRNA => an epoxyqueuosine34 in tRNA + adenine + L-methionine + H+ (EC 2.4.99.17; RXN0-1342)
4. an epoxyqueuosine34 in tRNA + a reduced two electron carrier => a queuosine34 in tRNA + an oxidized electron carrier + H2O (EC 1.17.99.6; RXN-12104)

Genes (3): MED134_RS05775, MED134_RS05555, MED134_RS11240
